Regulon: Carubv10014485m.g targets
Species: Capsella rubella
Database: PlantRegMap
Method: promoter scan with the factor's binding motif, no further support

Genes with the motif in their promoter (1116):
Carubv10000026m.g, Carubv10000043m.g, Carubv10000046m.g, Carubv10000054m.g, Carubv10000075m.g, Carubv10000089m.g, Carubv10000110m.g, Carubv10000115m.g, Carubv10000128m.g, Carubv10000133m.g, Carubv10000179m.g, Carubv10000200m.g, Carubv10000211m.g, Carubv10000230m.g, Carubv10000247m.g, Carubv10000256m.g, Carubv10000318m.g, Carubv10000368m.g, Carubv10000400m.g, Carubv10000421m.g, Carubv10000469m.g, Carubv10000478m.g, Carubv10000487m.g, Carubv10000505m.g, Carubv10000509m.g,
Carubv10000510m.g, Carubv10000522m.g, Carubv10000530m.g, Carubv10000538m.g, Carubv10000546m.g, Carubv10000547m.g, Carubv10000556m.g, Carubv10000601m.g, Carubv10000632m.g, Carubv10000700m.g, Carubv10000715m.g, Carubv10000735m.g, Carubv10000759m.g, Carubv10000786m.g, Carubv10000798m.g, Carubv10000820m.g, Carubv10000854m.g, Carubv10000856m.g, Carubv10000873m.g, Carubv10000914m.g, Carubv10000921m.g, Carubv10000987m.g, Carubv10001030m.g, Carubv10001050m.g, Carubv10001079m.g,
Carubv10001101m.g, Carubv10001136m.g, Carubv10001161m.g, Carubv10001183m.g, Carubv10001210m.g, Carubv10001224m.g, Carubv10001264m.g, Carubv10001280m.g, Carubv10001315m.g, Carubv10001331m.g, Carubv10001336m.g, Carubv10001359m.g, Carubv10001372m.g, Carubv10001393m.g, Carubv10001400m.g, Carubv10001418m.g, Carubv10001454m.g, Carubv10001539m.g, Carubv10001569m.g, Carubv10001582m.g, Carubv10001587m.g, Carubv10001591m.g, Carubv10001611m.g, Carubv10001636m.g, Carubv10001660m.g,
Carubv10001711m.g, Carubv10001729m.g, Carubv10001741m.g, Carubv10001788m.g, Carubv10001809m.g, Carubv10001837m.g, Carubv10001851m.g, Carubv10001856m.g, Carubv10001870m.g, Carubv10001895m.g, Carubv10001915m.g, Carubv10001927m.g, Carubv10001940m.g, Carubv10002011m.g, Carubv10002059m.g, Carubv10002064m.g, Carubv10002088m.g, Carubv10002109m.g, Carubv10002129m.g, Carubv10002133m.g, Carubv10002192m.g, Carubv10002199m.g, Carubv10002203m.g, Carubv10002237m.g, Carubv10002274m.g,
Carubv10002323m.g, Carubv10002347m.g, Carubv10002355m.g, Carubv10002360m.g, Carubv10002381m.g, Carubv10002420m.g, Carubv10002439m.g, Carubv10002454m.g, Carubv10002457m.g, Carubv10002502m.g, Carubv10002527m.g, Carubv10002533m.g, Carubv10002611m.g, Carubv10002626m.g, Carubv10002660m.g, Carubv10002685m.g, Carubv10002732m.g, Carubv10002760m.g, Carubv10002792m.g, Carubv10002818m.g, Carubv10002820m.g, Carubv10002844m.g, Carubv10002858m.g, Carubv10002867m.g, Carubv10002884m.g,
Carubv10002896m.g, Carubv10002902m.g, Carubv10002906m.g, Carubv10002914m.g, Carubv10002970m.g, Carubv10003013m.g, Carubv10003047m.g, Carubv10003124m.g, Carubv10003157m.g, Carubv10003174m.g, Carubv10003211m.g, Carubv10003233m.g, Carubv10003238m.g, Carubv10003303m.g, Carubv10003308m.g, Carubv10003332m.g, Carubv10003341m.g, Carubv10003380m.g, Carubv10003392m.g, Carubv10003398m.g, Carubv10003401m.g, Carubv10003431m.g, Carubv10003448m.g, Carubv10003477m.g, Carubv10003486m.g,
Carubv10003502m.g, Carubv10003530m.g, Carubv10003578m.g, Carubv10003587m.g, Carubv10003642m.g, Carubv10003662m.g, Carubv10003681m.g, Carubv10003705m.g, Carubv10003706m.g, Carubv10003707m.g, Carubv10003709m.g, Carubv10003815m.g, Carubv10003918m.g, Carubv10003924m.g, Carubv10003975m.g, Carubv10003988m.g, Carubv10004019m.g, Carubv10004052m.g, Carubv10004063m.g, Carubv10004117m.g, Carubv10004135m.g, Carubv10004138m.g, Carubv10004146m.g, Carubv10004158m.g, Carubv10004175m.g,
Carubv10004176m.g, Carubv10004177m.g, Carubv10004192m.g, Carubv10004213m.g, Carubv10004223m.g, Carubv10004233m.g, Carubv10004246m.g, Carubv10004294m.g, Carubv10004297m.g, Carubv10004312m.g, Carubv10004327m.g, Carubv10004339m.g, Carubv10004376m.g, Carubv10004392m.g, Carubv10004443m.g, Carubv10004454m.g, Carubv10004467m.g, Carubv10004514m.g, Carubv10004525m.g, Carubv10004597m.g, Carubv10004628m.g, Carubv10004644m.g, Carubv10004648m.g, Carubv10004668m.g, Carubv10004692m.g,
Carubv10004752m.g, Carubv10004778m.g, Carubv10004798m.g, Carubv10004805m.g, Carubv10004835m.g, Carubv10004839m.g, Carubv10004885m.g, Carubv10004892m.g, Carubv10004948m.g, Carubv10004970m.g, Carubv10005055m.g, Carubv10005090m.g, Carubv10005107m.g, Carubv10005147m.g, Carubv10005149m.g, Carubv10005162m.g, Carubv10005164m.g, Carubv10005198m.g, Carubv10005219m.g, Carubv10005243m.g, Carubv10005257m.g, Carubv10005312m.g, Carubv10005340m.g, Carubv10005386m.g, Carubv10005434m.g,
Carubv10005454m.g, Carubv10005468m.g, Carubv10005477m.g, Carubv10005484m.g, Carubv10005606m.g, Carubv10005663m.g, Carubv10005679m.g, Carubv10005708m.g, Carubv10005719m.g, Carubv10005726m.g, Carubv10005732m.g, Carubv10005744m.g, Carubv10005770m.g, Carubv10005771m.g, Carubv10005781m.g, Carubv10005819m.g, Carubv10005868m.g, Carubv10005908m.g, Carubv10005923m.g, Carubv10005941m.g, Carubv10005958m.g, Carubv10005979m.g, Carubv10005986m.g, Carubv10006006m.g, Carubv10006026m.g,
Carubv10006031m.g, Carubv10006112m.g, Carubv10006209m.g, Carubv10006236m.g, Carubv10006245m.g, Carubv10006254m.g, Carubv10006267m.g, Carubv10006300m.g, Carubv10006317m.g, Carubv10006326m.g, Carubv10006339m.g, Carubv10006350m.g, Carubv10006356m.g, Carubv10006402m.g, Carubv10006442m.g, Carubv10006445m.g, Carubv10006527m.g, Carubv10006533m.g, Carubv10006545m.g, Carubv10006553m.g, Carubv10006640m.g, Carubv10006694m.g, Carubv10006708m.g, Carubv10006736m.g, Carubv10006770m.g,
Carubv10006852m.g, Carubv10006905m.g, Carubv10006940m.g, Carubv10006979m.g, Carubv10006989m.g, Carubv10007012m.g, Carubv10007028m.g, Carubv10007029m.g, Carubv10007046m.g, Carubv10007081m.g, Carubv10007102m.g, Carubv10007115m.g, Carubv10007130m.g, Carubv10007138m.g, Carubv10007190m.g, Carubv10007192m.g, Carubv10007193m.g, Carubv10007194m.g, Carubv10007283m.g, Carubv10007289m.g, Carubv10007292m.g, Carubv10007314m.g, Carubv10007353m.g, Carubv10007393m.g, Carubv10007399m.g,
Carubv10007423m.g, Carubv10007441m.g, Carubv10007444m.g, Carubv10007459m.g, Carubv10007484m.g, Carubv10007486m.g, Carubv10007595m.g, Carubv10007633m.g, Carubv10007634m.g, Carubv10007689m.g, Carubv10007696m.g, Carubv10007730m.g, Carubv10007736m.g, Carubv10007794m.g, Carubv10007833m.g, Carubv10007836m.g, Carubv10007843m.g, Carubv10007875m.g, Carubv10008021m.g, Carubv10008024m.g, Carubv10008073m.g, Carubv10008087m.g, Carubv10008107m.g, Carubv10008149m.g, Carubv10008185m.g,
Carubv10008331m.g, Carubv10008381m.g, Carubv10008444m.g, Carubv10008493m.g, Carubv10008565m.g, Carubv10008573m.g, Carubv10008581m.g, Carubv10008638m.g, Carubv10008651m.g, Carubv10008674m.g, Carubv10008682m.g, Carubv10008685m.g, Carubv10008756m.g, Carubv10008758m.g, Carubv10008760m.g, Carubv10008780m.g, Carubv10008793m.g, Carubv10008821m.g, Carubv10008826m.g, Carubv10008853m.g, Carubv10008893m.g, Carubv10008904m.g, Carubv10008955m.g, Carubv10008987m.g, Carubv10009002m.g,
Carubv10009003m.g, Carubv10009011m.g, Carubv10009128m.g, Carubv10009143m.g, Carubv10009167m.g, Carubv10009199m.g, Carubv10009225m.g, Carubv10009250m.g, Carubv10009297m.g, Carubv10009307m.g, Carubv10009311m.g, Carubv10009355m.g, Carubv10009386m.g, Carubv10009388m.g, Carubv10009412m.g, Carubv10009413m.g, Carubv10009423m.g, Carubv10009430m.g, Carubv10009451m.g, Carubv10009468m.g, Carubv10009491m.g, Carubv10009495m.g, Carubv10009501m.g, Carubv10009509m.g, Carubv10009528m.g,
Carubv10009554m.g, Carubv10009562m.g, Carubv10009577m.g, Carubv10009591m.g, Carubv10009603m.g, Carubv10009614m.g, Carubv10009629m.g, Carubv10009679m.g, Carubv10009708m.g, Carubv10009773m.g, Carubv10009783m.g, Carubv10009871m.g, Carubv10009875m.g, Carubv10009907m.g, Carubv10009912m.g, Carubv10009915m.g, Carubv10009940m.g, Carubv10009953m.g, Carubv10009955m.g, Carubv10009959m.g, Carubv10009964m.g, Carubv10009965m.g, Carubv10010138m.g, Carubv10010140m.g, Carubv10010154m.g,
Carubv10010162m.g, Carubv10010233m.g, Carubv10010253m.g, Carubv10010258m.g, Carubv10010263m.g, Carubv10010327m.g, Carubv10010336m.g, Carubv10010400m.g, Carubv10010452m.g, Carubv10010454m.g, Carubv10010486m.g, Carubv10010507m.g, Carubv10010679m.g, Carubv10010725m.g, Carubv10010729m.g, Carubv10010750m.g, Carubv10010756m.g, Carubv10010775m.g, Carubv10010811m.g, Carubv10010814m.g, Carubv10010824m.g, Carubv10010836m.g, Carubv10010846m.g, Carubv10010911m.g, Carubv10010943m.g,
Carubv10010947m.g, Carubv10010982m.g, Carubv10011039m.g, Carubv10011054m.g, Carubv10011058m.g, Carubv10011066m.g, Carubv10011098m.g, Carubv10011122m.g, Carubv10011173m.g, Carubv10011188m.g, Carubv10011199m.g, Carubv10011213m.g, Carubv10011267m.g, Carubv10011279m.g, Carubv10011283m.g, Carubv10011309m.g, Carubv10011331m.g, Carubv10011369m.g, Carubv10011416m.g, Carubv10011454m.g, Carubv10011455m.g, Carubv10011461m.g, Carubv10011551m.g, Carubv10011557m.g, Carubv10011562m.g,
Carubv10011583m.g, Carubv10011590m.g, Carubv10011628m.g, Carubv10011674m.g, Carubv10011704m.g, Carubv10011742m.g, Carubv10011755m.g, Carubv10011760m.g, Carubv10011796m.g, Carubv10011826m.g, Carubv10011841m.g, Carubv10011873m.g, Carubv10011916m.g, Carubv10011921m.g, Carubv10011955m.g, Carubv10011958m.g, Carubv10011963m.g, Carubv10012003m.g, Carubv10012054m.g, Carubv10012107m.g, Carubv10012144m.g, Carubv10012161m.g, Carubv10012171m.g, Carubv10012286m.g, Carubv10012353m.g,
Carubv10012354m.g, Carubv10012358m.g, Carubv10012386m.g, Carubv10012390m.g, Carubv10012393m.g, Carubv10012404m.g, Carubv10012409m.g, Carubv10012437m.g, Carubv10012451m.g, Carubv10012487m.g, Carubv10012506m.g, Carubv10012549m.g, Carubv10012550m.g, Carubv10012553m.g, Carubv10012559m.g, Carubv10012561m.g, Carubv10012613m.g, Carubv10012659m.g, Carubv10012661m.g, Carubv10012674m.g, Carubv10012697m.g, Carubv10012746m.g, Carubv10012811m.g, Carubv10012814m.g, Carubv10012825m.g,
Carubv10012864m.g, Carubv10012905m.g, Carubv10012922m.g, Carubv10012928m.g, Carubv10012930m.g, Carubv10012948m.g, Carubv10012950m.g, Carubv10013010m.g, Carubv10013028m.g, Carubv10013039m.g, Carubv10013041m.g, Carubv10013044m.g, Carubv10013054m.g, Carubv10013095m.g, Carubv10013114m.g, Carubv10013115m.g, Carubv10013123m.g, Carubv10013139m.g, Carubv10013147m.g, Carubv10013166m.g, Carubv10013181m.g, Carubv10013225m.g, Carubv10013261m.g, Carubv10013341m.g, Carubv10013348m.g,
Carubv10013368m.g, Carubv10013369m.g, Carubv10013370m.g, Carubv10013378m.g, Carubv10013389m.g, Carubv10013433m.g, Carubv10013436m.g, Carubv10013448m.g, Carubv10013463m.g, Carubv10013466m.g, Carubv10013527m.g, Carubv10013530m.g, Carubv10013553m.g, Carubv10013584m.g, Carubv10013616m.g, Carubv10013643m.g, Carubv10013712m.g, Carubv10013790m.g, Carubv10013797m.g, Carubv10013811m.g, Carubv10013815m.g, Carubv10013841m.g, Carubv10013851m.g, Carubv10013884m.g, Carubv10013987m.g,
Carubv10013988m.g, Carubv10014004m.g, Carubv10014024m.g, Carubv10014025m.g, Carubv10014038m.g, Carubv10014071m.g, Carubv10014076m.g, Carubv10014090m.g, Carubv10014109m.g, Carubv10014177m.g, Carubv10014211m.g, Carubv10014367m.g, Carubv10014400m.g, Carubv10014420m.g, Carubv10014426m.g, Carubv10014435m.g, Carubv10014438m.g, Carubv10014478m.g, Carubv10014499m.g, Carubv10014516m.g, Carubv10014543m.g, Carubv10014551m.g, Carubv10014559m.g, Carubv10014570m.g, Carubv10014584m.g,
Carubv10014588m.g, Carubv10014598m.g, Carubv10014609m.g, Carubv10014647m.g, Carubv10014660m.g, Carubv10014684m.g, Carubv10014687m.g, Carubv10014691m.g, Carubv10014699m.g, Carubv10014729m.g, Carubv10014752m.g, Carubv10014771m.g, Carubv10014783m.g, Carubv10014869m.g, Carubv10014888m.g, Carubv10014904m.g, Carubv10014941m.g, Carubv10014995m.g, Carubv10015066m.g, Carubv10015198m.g, Carubv10015204m.g, Carubv10015224m.g, Carubv10015235m.g, Carubv10015242m.g, Carubv10015271m.g,
Carubv10015296m.g, Carubv10015298m.g, Carubv10015327m.g, Carubv10015346m.g, Carubv10015358m.g, Carubv10015368m.g, Carubv10015407m.g, Carubv10015439m.g, Carubv10015469m.g, Carubv10015478m.g, Carubv10015485m.g, Carubv10015490m.g, Carubv10015499m.g, Carubv10015512m.g, Carubv10015513m.g, Carubv10015515m.g, Carubv10015522m.g, Carubv10015532m.g, Carubv10015543m.g, Carubv10015562m.g, Carubv10015611m.g, Carubv10015620m.g, Carubv10015681m.g, Carubv10015687m.g, Carubv10015720m.g,
Carubv10015725m.g, Carubv10015738m.g, Carubv10015774m.g, Carubv10015783m.g, Carubv10015803m.g, Carubv10015821m.g, Carubv10015869m.g, Carubv10016037m.g, Carubv10016058m.g, Carubv10016074m.g, Carubv10016137m.g, Carubv10016160m.g, Carubv10016169m.g, Carubv10016217m.g, Carubv10016235m.g, Carubv10016308m.g, Carubv10016323m.g, Carubv10016365m.g, Carubv10016368m.g, Carubv10016387m.g, Carubv10016401m.g, Carubv10016405m.g, Carubv10016457m.g, Carubv10016478m.g, Carubv10016506m.g,
Carubv10016567m.g, Carubv10016642m.g, Carubv10016645m.g, Carubv10016704m.g, Carubv10016712m.g, Carubv10016810m.g, Carubv10016854m.g, Carubv10016856m.g, Carubv10016894m.g, Carubv10016907m.g, Carubv10016933m.g, Carubv10016947m.g, Carubv10016998m.g, Carubv10017008m.g, Carubv10017027m.g, Carubv10017055m.g, Carubv10017071m.g, Carubv10017080m.g, Carubv10017149m.g, Carubv10017169m.g, Carubv10017171m.g, Carubv10017197m.g, Carubv10017271m.g, Carubv10017331m.g, Carubv10017341m.g,
Carubv10017352m.g, Carubv10017398m.g, Carubv10017404m.g, Carubv10017422m.g, Carubv10017426m.g, Carubv10017440m.g, Carubv10017475m.g, Carubv10017479m.g, Carubv10017492m.g, Carubv10017507m.g, Carubv10017532m.g, Carubv10017541m.g, Carubv10017656m.g, Carubv10017680m.g, Carubv10017694m.g, Carubv10017696m.g, Carubv10017729m.g, Carubv10017738m.g, Carubv10017808m.g, Carubv10017846m.g, Carubv10017893m.g, Carubv10017939m.g, Carubv10017975m.g, Carubv10018001m.g, Carubv10018008m.g,
Carubv10018010m.g, Carubv10018016m.g, Carubv10018018m.g, Carubv10018047m.g, Carubv10018062m.g, Carubv10018111m.g, Carubv10018196m.g, Carubv10018198m.g, Carubv10018246m.g, Carubv10018252m.g, Carubv10018259m.g, Carubv10018278m.g, Carubv10018285m.g, Carubv10018298m.g, Carubv10018347m.g, Carubv10018356m.g, Carubv10018399m.g, Carubv10018410m.g, Carubv10018445m.g, Carubv10018478m.g, Carubv10018526m.g, Carubv10018548m.g, Carubv10018595m.g, Carubv10018642m.g, Carubv10018707m.g,
Carubv10018773m.g, Carubv10018798m.g, Carubv10018806m.g, Carubv10018860m.g, Carubv10018867m.g, Carubv10019043m.g, Carubv10019074m.g, Carubv10019107m.g, Carubv10019118m.g, Carubv10019231m.g, Carubv10019258m.g, Carubv10019265m.g, Carubv10019279m.g, Carubv10019284m.g, Carubv10019285m.g, Carubv10019345m.g, Carubv10019457m.g, Carubv10019468m.g, Carubv10019469m.g, Carubv10019537m.g, Carubv10019594m.g, Carubv10019609m.g, Carubv10019611m.g, Carubv10019700m.g, Carubv10019704m.g,
Carubv10019705m.g, Carubv10019720m.g, Carubv10019762m.g, Carubv10019773m.g, Carubv10019785m.g, Carubv10019794m.g, Carubv10019820m.g, Carubv10019825m.g, Carubv10019839m.g, Carubv10019845m.g, Carubv10019846m.g, Carubv10019931m.g, Carubv10019962m.g, Carubv10019969m.g, Carubv10019974m.g, Carubv10020084m.g, Carubv10020086m.g, Carubv10020114m.g, Carubv10020118m.g, Carubv10020153m.g, Carubv10020175m.g, Carubv10020177m.g, Carubv10020181m.g, Carubv10020208m.g, Carubv10020261m.g,
Carubv10020295m.g, Carubv10020303m.g, Carubv10020307m.g, Carubv10020325m.g, Carubv10020363m.g, Carubv10020373m.g, Carubv10020374m.g, Carubv10020414m.g, Carubv10020433m.g, Carubv10020463m.g, Carubv10020464m.g, Carubv10020534m.g, Carubv10020569m.g, Carubv10020624m.g, Carubv10020625m.g, Carubv10020640m.g, Carubv10020650m.g, Carubv10020696m.g, Carubv10020702m.g, Carubv10020721m.g, Carubv10020752m.g, Carubv10020761m.g, Carubv10020845m.g, Carubv10020852m.g, Carubv10020937m.g,
Carubv10020944m.g, Carubv10020963m.g, Carubv10020980m.g, Carubv10021043m.g, Carubv10021064m.g, Carubv10021065m.g, Carubv10021077m.g, Carubv10021093m.g, Carubv10021108m.g, Carubv10021131m.g, Carubv10021135m.g, Carubv10021141m.g, Carubv10021143m.g, Carubv10021183m.g, Carubv10021197m.g, Carubv10021200m.g, Carubv10021207m.g, Carubv10021210m.g, Carubv10021311m.g, Carubv10021318m.g, Carubv10021346m.g, Carubv10021398m.g, Carubv10021442m.g, Carubv10021458m.g, Carubv10021459m.g,
Carubv10021464m.g, Carubv10021468m.g, Carubv10021595m.g, Carubv10021658m.g, Carubv10021684m.g, Carubv10021697m.g, Carubv10021699m.g, Carubv10021704m.g, Carubv10021708m.g, Carubv10021736m.g, Carubv10021737m.g, Carubv10021812m.g, Carubv10021844m.g, Carubv10021891m.g, Carubv10021923m.g, Carubv10021940m.g, Carubv10021946m.g, Carubv10021985m.g, Carubv10021996m.g, Carubv10022062m.g, Carubv10022075m.g, Carubv10022086m.g, Carubv10022117m.g, Carubv10022118m.g, Carubv10022170m.g,
Carubv10022175m.g, Carubv10022181m.g, Carubv10022216m.g, Carubv10022217m.g, Carubv10022272m.g, Carubv10022301m.g, Carubv10022307m.g, Carubv10022317m.g, Carubv10022345m.g, Carubv10022382m.g, Carubv10022384m.g, Carubv10022402m.g, Carubv10022422m.g, Carubv10022423m.g, Carubv10022427m.g, Carubv10022453m.g, Carubv10022509m.g, Carubv10022556m.g, Carubv10022570m.g, Carubv10022579m.g, Carubv10022603m.g, Carubv10022606m.g, Carubv10022620m.g, Carubv10022638m.g, Carubv10022685m.g,
Carubv10022697m.g, Carubv10022757m.g, Carubv10022759m.g, Carubv10022762m.g, Carubv10022779m.g, Carubv10022789m.g, Carubv10022820m.g, Carubv10022837m.g, Carubv10022867m.g, Carubv10022868m.g, Carubv10022901m.g, Carubv10022924m.g, Carubv10022946m.g, Carubv10022963m.g, Carubv10023012m.g, Carubv10023043m.g, Carubv10023099m.g, Carubv10023109m.g, Carubv10023110m.g, Carubv10023134m.g, Carubv10023142m.g, Carubv10023147m.g, Carubv10023158m.g, Carubv10023174m.g, Carubv10023211m.g,
Carubv10023227m.g, Carubv10023245m.g, Carubv10023272m.g, Carubv10023304m.g, Carubv10023307m.g, Carubv10023391m.g, Carubv10023435m.g, Carubv10023563m.g, Carubv10023583m.g, Carubv10023589m.g, Carubv10023593m.g, Carubv10023597m.g, Carubv10023603m.g, Carubv10023665m.g, Carubv10023706m.g, Carubv10023781m.g, Carubv10023839m.g, Carubv10023844m.g, Carubv10023853m.g, Carubv10023855m.g, Carubv10023887m.g, Carubv10023917m.g, Carubv10023919m.g, Carubv10023955m.g, Carubv10023959m.g,
Carubv10023983m.g, Carubv10024021m.g, Carubv10024022m.g, Carubv10024049m.g, Carubv10024059m.g, Carubv10024063m.g, Carubv10024084m.g, Carubv10024103m.g, Carubv10024131m.g, Carubv10024149m.g, Carubv10024158m.g, Carubv10024164m.g, Carubv10024172m.g, Carubv10024184m.g, Carubv10024233m.g, Carubv10024274m.g, Carubv10024275m.g, Carubv10024277m.g, Carubv10024284m.g, Carubv10024323m.g, Carubv10024353m.g, Carubv10024367m.g, Carubv10024416m.g, Carubv10024444m.g, Carubv10024512m.g,
Carubv10024542m.g, Carubv10024613m.g, Carubv10024627m.g, Carubv10024634m.g, Carubv10024635m.g, Carubv10024650m.g, Carubv10024659m.g, Carubv10024679m.g, Carubv10024687m.g, Carubv10024700m.g, Carubv10024731m.g, Carubv10024735m.g, Carubv10024738m.g, Carubv10024751m.g, Carubv10024792m.g, Carubv10024798m.g, Carubv10024812m.g, Carubv10024860m.g, Carubv10024891m.g, Carubv10024921m.g, Carubv10025035m.g, Carubv10025085m.g, Carubv10025118m.g, Carubv10025120m.g, Carubv10025136m.g,
Carubv10025145m.g, Carubv10025161m.g, Carubv10025193m.g, Carubv10025213m.g, Carubv10025249m.g, Carubv10025290m.g, Carubv10025326m.g, Carubv10025336m.g, Carubv10025347m.g, Carubv10025421m.g, Carubv10025428m.g, Carubv10025440m.g, Carubv10025444m.g, Carubv10025474m.g, Carubv10025478m.g, Carubv10025492m.g, Carubv10025525m.g, Carubv10025538m.g, Carubv10025553m.g, Carubv10025573m.g, Carubv10025678m.g, Carubv10025683m.g, Carubv10025694m.g, Carubv10025711m.g, Carubv10025723m.g,
Carubv10025735m.g, Carubv10025748m.g, Carubv10025760m.g, Carubv10025771m.g, Carubv10025781m.g, Carubv10025843m.g, Carubv10025861m.g, Carubv10025885m.g, Carubv10025891m.g, Carubv10025912m.g, Carubv10025986m.g, Carubv10026033m.g, Carubv10026037m.g, Carubv10026064m.g, Carubv10026086m.g, Carubv10026128m.g, Carubv10026138m.g, Carubv10026142m.g, Carubv10026177m.g, Carubv10026265m.g, Carubv10026295m.g, Carubv10026317m.g, Carubv10026329m.g, Carubv10026338m.g, Carubv10026364m.g,
Carubv10026465m.g, Carubv10026490m.g, Carubv10026538m.g, Carubv10026562m.g, Carubv10026572m.g, Carubv10026616m.g, Carubv10026694m.g, Carubv10026700m.g, Carubv10026701m.g, Carubv10026740m.g, Carubv10026747m.g, Carubv10026823m.g, Carubv10026831m.g, Carubv10026836m.g, Carubv10026840m.g, Carubv10026907m.g, Carubv10026940m.g, Carubv10026959m.g, Carubv10026982m.g, Carubv10026986m.g, Carubv10026993m.g, Carubv10027004m.g, Carubv10027023m.g, Carubv10027028m.g, Carubv10027068m.g,
Carubv10027093m.g, Carubv10027119m.g, Carubv10027121m.g, Carubv10027123m.g, Carubv10027139m.g, Carubv10027159m.g, Carubv10027171m.g, Carubv10027198m.g, Carubv10027205m.g, Carubv10027225m.g, Carubv10027227m.g, Carubv10027231m.g, Carubv10027265m.g, Carubv10027281m.g, Carubv10027300m.g, Carubv10027317m.g, Carubv10027319m.g, Carubv10027340m.g, Carubv10027349m.g, Carubv10027359m.g, Carubv10027360m.g, Carubv10027426m.g, Carubv10027447m.g, Carubv10027451m.g, Carubv10027480m.g,
Carubv10027562m.g, Carubv10027577m.g, Carubv10027588m.g, Carubv10027606m.g, Carubv10027610m.g, Carubv10027652m.g, Carubv10027667m.g, Carubv10027701m.g, Carubv10027711m.g, Carubv10027843m.g, Carubv10027863m.g, Carubv10027915m.g, Carubv10027948m.g, Carubv10027954m.g, Carubv10027985m.g, Carubv10027992m.g, Carubv10028016m.g, Carubv10028103m.g, Carubv10028127m.g, Carubv10028161m.g, Carubv10028229m.g, Carubv10028244m.g, Carubv10028272m.g, Carubv10028399m.g, Carubv10028415m.g,
Carubv10028428m.g, Carubv10028446m.g, Carubv10028482m.g, Carubv10028485m.g, Carubv10028526m.g, Carubv10028536m.g, Carubv10028538m.g, Carubv10028546m.g, Carubv10028548m.g, Carubv10028557m.g, Carubv10028564m.g, Carubv10028579m.g, Carubv10028588m.g, Carubv10028660m.g, Carubv10028666m.g, Carubv10028678m.g
